# Smg5
Organism: Rattus norvegicus (translated from human by orthology)
Identifier: E9PU03

Regulation collected from pathway and interaction resources:
- Hdac8 activates Smg5 [SIGNOR, Wang; PMID 16809764]
- Smg1 acts on Smg5 [HPRD, PhosphoPoint; PMID 14636577]
- Stub1 (E3 ubiquitin-protein ligase CHIP) inhibits Smg5 [SIGNOR; PMID 16809764]